# Lipid metabolism > fatty acid biosynthesis > endoplasmic reticulum-localized fatty acid elongase (FAE) system > very long chain fatty acid elongation

Organism: Daucus carota
Source: MapMan bin assignment (PLAZA 5.0)

Lipid metabolism > fatty acid biosynthesis > endoplasmic reticulum-localized fatty acid elongase (FAE) system > very long chain fatty acid elongation > catalytic protein (CER2) (2):
DCAR_019316, DCAR_024541

Identifier: 5.1.6.2
Parent bin: Lipid metabolism > fatty acid biosynthesis > endoplasmic reticulum-localized fatty acid elongase (FAE) system
Child terms with annotated genes: Lipid metabolism > fatty acid biosynthesis > endoplasmic reticulum-localized fatty acid elongase (FAE) system > very long chain fatty acid elongation > catalytic protein (CER2) (2)
